Organism: Paraburkholderia fynbosensis. Proteins placed by automatic annotation (unreviewed entries).

Sub-pathway: 3-deoxy-D-manno-octulosonate from D-ribulose 5-phosphate
Step 2 of 3: 3-deoxy-8-phosphooctulonate synthase (EC 2.5.1.55). Genes: kdsA (LMG27177_03146, A0A6J5G4S9)
  D-arabinose 5-phosphate + phosphoenolpyruvate + H2O = 3-deoxy-alpha-D-manno-2-octulosonate-8-phosphate + phosphate [RHEA:14053]

Pathway: 3-deoxy-D-manno-octulosonate biosynthesis (carbohydrate biosynthesis) in Paraburkholderia fynbosensis.
